Transferases: transferring alkyl or aryl groups, other than methyl groups (EC 2.5) in the metabolic network seed_Seed272562_1 of Clostridium acetobutylicum (strain ATCC 824 / DSM 792 / JCM 1419 / IAM 19013 / LMG 5710 / NBRC 13948 / NRRL B-527 / VKM B-1787 / 2291 / W)

- porphobilinogen:(4-[2-carboxyethyl]-3-[carboxymethyl]pyrrol-2-yl)methyltransferase (hydrolysing) (rxn00060): 4 porphobilinogen + H2O => hydroxymethylbilane + 4 NH4(+) [cytoplasm]. Genes: peg.271. EC 2.5.1.61
- Phosphoenolpyruvate:3-phosphoshikimate 5-O-(1-carboxyvinyl)-transferase (rxn02476): 3-phosphoshikimate + phosphoenolpyruvate <=> 5-O-(1-carboxyvinyl)-3-phosphoshikimate + phosphate [cytoplasm]. Genes: peg.1060. EC 2.5.1.19
- O4-succinyl-L-homoserine:hydrogen sulfide S-(3-amino-3-carboxypropyl)transferase (rxn05957): L-homocysteine + succinate <=> hydrogen sulfide + O-succinyl-L-homoserine [cytoplasm]. Genes: peg.2916 or peg.276. EC 2.5.1.48
- O-Succinyl-L-homoserine succinate-lyase (deaminating; 2-oxobutanoate-forming) (rxn00740): O-succinyl-L-homoserine + H2O => 2-oxobutanoate + H(+) + succinate + NH4(+) [cytoplasm]. Genes: peg.559. EC 2.5.1.48
- R05611 (rxn12008): all-trans-heptaprenyl diphosphate + isopentenyl diphosphate => diphosphate + all-trans-octaprenyl diphosphate [cytoplasm]. Genes: peg.2228. EC 2.5.1.-
- O-Acetyl-L-homoserine succinate-lyase (adding cysteine) (rxn02302): D-cystathionine + H(+) + acetate <=> O-acetyl-L-homoserine + L-cysteine [cytoplasm]. Genes: peg.559. EC 2.5.1.48
- 2-amino-4-hydroxy-6-hydroxymethyl-7,8-dihydropteridine:4-aminobenzoate 2-amino-4-hydroxydihydropteridine-6-methenyltransferase (rxn02200): 4-aminobenzoate + 6-hydroxymethyl-7,8-dihydropterin <=> 7,8-dihydropteroate + H2O [cytoplasm]. Genes: peg.3057. EC 2.5.1.15
- geranylgeranyl-diphosphate:isopentenyl-diphosphate transtransferase (rxn05287): (2E,6E,10E)-geranylgeranyl diphosphate + isopentenyl diphosphate => diphosphate + (2E,6E,10E,14E)-geranylfarnesyl diphosphate [cytoplasm]. Genes: peg.2228. EC 2.5.1.81
- R05612 (rxn03891): all-trans-hexaprenyl diphosphate + isopentenyl diphosphate => diphosphate + all-trans-heptaprenyl diphosphate [cytoplasm]. Genes: peg.2228. EC 2.5.1.30
- R05613 (rxn03892): (2E,6E,10E,14E)-geranylfarnesyl diphosphate + isopentenyl diphosphate => diphosphate + all-trans-hexaprenyl diphosphate [cytoplasm]. Genes: peg.2228. EC 2.5.1.-, 2.5.1.33
- R02508 (rxn01816): D-cystathionine + H(+) + succinate <=> L-cysteine + O-succinyl-L-homoserine [cytoplasm]. Genes: peg.559. EC 2.5.1.48
- 2-amino-4-hydroxy-6-hydroxymethyl-7,8-dihydropteridine-diphosphate:4-aminobenzoate 2-amino-4-hydroxydihydropteridine-6-methenyltransferase (rxn02201): 4-aminobenzoate + (7,8-dihydropterin-6-yl)methyl diphosphate => diphosphate + 7,8-dihydropteroate [cytoplasm]. Genes: peg.3057. EC 2.5.1.15
- phosphoenolpyruvate:N-acetyl-D-mannosamine C-(1-carboxyvinyl)transferase (phosphate-hydrolysing, 2-carboxy-2-oxoethyl-forming) (rxn01316): N-acetyl-D-mannosamine + phosphoenolpyruvate + H2O => N-acetylneuraminate + phosphate [cytoplasm]. Genes: peg.2334. EC 2.5.1.56
- O-acetyl-L-homoserine:hydrogen sulfide S-(3-amino-3-carboxypropyl)transferase (rxn00952): hydrogen sulfide + O-acetyl-L-homoserine => L-homocysteine + acetate [cytoplasm]. Genes: peg.2916 or peg.276. EC 2.5.1.49
- O3-acetyl-L-serine:thiosulfate 2-amino-2-carboxyethyltransferase (reducing, L-cysteine-forming) (rxn05733): thiosulfate + O-acetyl-L-serine + Thioredoxin <=> acetate + sulfite + trdox + L-cysteine [cytoplasm]. Genes: peg.2381. EC 2.5.1.47, 2.5.1.49
- 2-methyl-4-amino-5-hydroxymethylpyrimidine-diphosphate:4-methyl-5-(2-phosphoethyl)-thiazole 2-methyl-4-aminopyridine-5-methenyltransferase (rxn02305): 4-amino-2-methyl-5-(diphosphooxymethyl)pyrimidine + H(+) + 4-methyl-5-(2-phosphooxyethyl)-thiazole <=> diphosphate + thiamine phosphate [cytoplasm]. Genes: peg.664 or peg.3051. EC 2.5.1.3
- S-adenosylmethioninamine:putrescine 3-aminopropyltransferase (rxn01406): S-methyl-5'-thioadenosine + spermidine + H(+) <=> S-adenosyl 3-(methylsulfanyl)propylamine + putrescine [cytoplasm]. Genes: peg.2739. EC 2.5.1.16
- (2E,6E)-farnesyl-diphosphate:isopentenyl-diphosphate cistransferase (adding 8 isopentenyl units) (rxn04308): (2Z,6E,10E)-geranylgeranyl diphosphate + 7 isopentenyl diphosphate => 7 diphosphate + di-trans,octa-cis-undecaprenyl diphosphate [cytoplasm]. Genes: peg.1589 or peg.1945. EC 2.5.1.31
- glycerone phosphate:iminosuccinate alkyltransferase (cyclizing) (rxn02988): Iminoaspartate + dihydroxyacetone phosphate => H(+) + quinolinate + phosphate + 2 H2O [cytoplasm]. Genes: peg.1190. EC 2.5.1.72
- Phosphoenolpyruvate:UDP-N-acetyl-D-glucosamine 1-carboxyvinyl-transferase (rxn00461): UDP-N-acetyl-alpha-D-glucosamine + phosphoenolpyruvate <=> UDP-N-acetyl-3-O-(1-carboxyvinyl)-alpha-D-glucosamine + phosphate [cytoplasm]. Genes: peg.2994 or peg.3653. EC 2.5.1.7
- trans,trans-Farnesyl-diphosphate:isopentenyl-diphosphate farnesyltranstransferase (rxn01486): (2E,6E)-farnesyl diphosphate + isopentenyl diphosphate => diphosphate + (2E,6E,10E)-geranylgeranyl diphosphate [cytoplasm]. Genes: peg.2228. EC 2.5.1.29
- ATP:L-methionine S-adenosyltransferase (rxn00126): ATP + L-methionine + H2O => diphosphate + S-adenosyl-L-methionine + phosphate [cytoplasm]. Genes: peg.2988. EC 2.5.1.6
- ATP:cobinamide Cobeta-adenosyltransferase (rxn05029): adenosylcob(III)inamide + triphosphate <=> ATP + Cobinamide + H(+) [cytoplasm]. EC 2.5.1.17
- 5-amino-6-(D-ribitylamino)uracil butanedionetransferase (rxn03080): 6,7-dimethyl-8-(1-D-ribityl)lumazine + H(+) + phosphate + 2 H2O <=> 1-deoxy-L-glycero-tetrulose 4-phosphate + 4--1-D-Ribitylamino-5-aminouracil [cytoplasm]. Genes: peg.760. EC 2.5.1.78
- Geranyl-diphosphate:isopentenyl-diphosphate geranyltrans-transferase (rxn01466): (2E)-geranyl diphosphate + isopentenyl diphosphate => diphosphate + (2E,6E)-farnesyl diphosphate [cytoplasm]. Genes: peg.2228. EC 2.5.1.10
- Farnesyl diphosphate:Isopentenyl diphosphate farnesyl cistransferase (rxn03843): (2E,6E)-farnesyl diphosphate + isopentenyl diphosphate => (2Z,6E,10E)-geranylgeranyl diphosphate + diphosphate [cytoplasm]. Genes: peg.1589 or peg.1945. EC 2.5.1, 2.5.1.-
- 6,7-Dimethyl-8-(1-D-ribityl)lumazine:6,7-dimethyl-8-(1-D-ribityl)lumazine 2,3-butanediyltransferase (rxn00048): 2 6,7-dimethyl-8-(1-D-ribityl)lumazine + H(+) => 4--1-D-Ribitylamino-5-aminouracil + riboflavin [cytoplasm]. Genes: peg.758. EC 2.5.1.9
- O3-acetyl-L-serine:hydrogen-sulfide 2-amino-2-carboxyethyltransferase (rxn00649): hydrogen sulfide + O-acetyl-L-serine => acetate + L-cysteine [cytoplasm]. Genes: peg.2381. EC 2.5.1.47
- Phosphoenolpyruvate:D-erythrose-4-phosphate C-(1-carboxyvinyl)transferase (phosphate hydrolysing, 2-carboxy-2-oxoethyl-forming) (rxn01332): D-erythrose 4-phosphate + phosphoenolpyruvate + H2O => 7-phospho-2-dehydro-3-deoxy-D-arabino-heptonate + phosphate [cytoplasm]. Genes: peg.1057 and peg.1062. EC 2.5.1.54
- GPPSYN-RXN (rxn01213): dimethylallyl diphosphate + isopentenyl diphosphate => (2E)-geranyl diphosphate + diphosphate [cytoplasm]. Genes: peg.2228. EC 2.5.1.10, 2.5.1.1, 2.5.1.29
